L-phenylalanine biosynthesis in Syntrophobacter fumaroxidans MPOB

Class: Amino-acid biosynthesis. Proteins placed by automatic annotation (unreviewed entries).

Sub-pathway: phenylpyruvate from prephenate
Step 1 of 1: prephenate dehydratase (EC 4.2.1.51); chorismate mutase (EC 5.4.99.5). Genes: Sfum_2723 (A0LLU9)
  prephenate + H(+) = 3-phenylpyruvate + CO2 + H2O [RHEA:21648]
  chorismate = prephenate [RHEA:13897]

Not placed at a step:
Other members. Genes: Sfum_3724 (A0LPP2)
